Pathway: Indole alkaloid biosynthesis - Triticum dicoccoides (wild emmer wheat)
KEGG pathway tdc00901
Organism: Triticum dicoccoides (wild emmer wheat) (Eukaryotes > Plants > Monocots > Grass family)
The steps and any description are KEGG's general ones. This genome's genes are matched to them by orthology.
Class: Metabolism > Biosynthesis of other secondary metabolites

## Reactions
* L-Tryptophan => Tryptamine. L-Tryptophan <=> Tryptamine + CO2 (R00685, EC 4.1.1.105, 4.1.1.28). Catalysed by aromatic-L-amino-acid/L-tryptophan decarboxylase: 119270969, 119272440, 119272443, 119272550, 119279789, 119280487, 119281836, 119289785, 119294315, 119294322, 119294339, 119300823, 119301313, 119301322, 119308289, 119331582, 119331801, 119343285, 119343286, 119344493, 119356858, 119356859, 119358473, 119366655, 119368619, 119368620.
